Organism: Chelonia mydas. Proteins placed by automatic annotation (unreviewed entries).

Member: protein S-acyltransferase (EC 2.3.1.225). Genes: UY3_11759 (M7B6A7)
  L-cysteinyl-[protein] + hexadecanoyl-CoA = S-hexadecanoyl-L-cysteinyl-[protein] + CoA [RHEA:36683]
Other members. Genes: UY3_15056 (M7ARB5), UY3_09648 (M7B7V4), UY3_08376 (M7B9A4), UY3_05093 (M7BKT3), UY3_13627 (M7BM26), UY3_05323 (M7BP74), UY3_04553 (M7BR70), UY3_01768 (M7BSU9), UY3_04358 (M7CCE2)

Pathway: glycosylphosphatidylinositol-anchor biosynthesis (glycolipid biosynthesis) in Chelonia mydas.
